# CST3
Organism: Pan troglodytes

Receptors in cell-cell communication lists:
LRP2: listed by ConnectomeDB2025; inferred from the human pair; PMID 17462596